Organism: Glycine max
Source: MapMan bin assignment (PLAZA 5.0)

Genes assigned to this bin (2):
- LOC100306034 (uncharacterized LOC100306034)
- LOC100499794 (uncharacterized LOC100499794)

MapMan bin: Photosynthesis > photophosphorylation > photosystem II > PS-II complex > oxygen-evolving center (OEC) extrinsic components > component OEC16/PsbQ
Identifier: 1.1.1.2.2.3
Parent bin: Photosynthesis > photophosphorylation > photosystem II > PS-II complex > oxygen-evolving center (OEC) extrinsic components
